Aminoacyl-tRNA synthetases in Vibrio parahaemolyticus RIMD 2210633 RIMD 2210633 sub RIMD 2210633

Genome GCF_000196095.1 (Gammaproteobacteria); 20 of 26 orthologous groups present.

- AlaS, Alanyl-tRNA synthetase (COG0013; EC 6.1.1.7): VP_RS12405 (WP_005455546.1, 860 aa)
- AsnS, Aspartyl/asparaginyl-tRNA synthetase (COG0017; EC 6.1.1.22): VP_RS09205 (WP_005458036.1, 466 aa)
- ArgS, Arginyl-tRNA synthetase (COG0018; EC 6.1.1.19): VP_RS04190 (WP_005455463.1, 577 aa)
- AspS, Aspartyl-tRNA synthetase (COG0173; EC 6.1.1.12): VP_RS05095 (WP_005483110.1, 592 aa)
- CysS, Cysteinyl-tRNA synthetase (COG0215; EC 6.1.1.16): VP_RS05590 (WP_005478905.1, 460 aa)
- GlyS, Glycyl-tRNA synthetase beta subunit (COG0751; EC 6.1.1.14): VP_RS00090 (WP_005458686.1, 688 aa)
- GlyQ, Glycyl-tRNA synthetase alpha subunit (COG0752; EC 6.1.1.14): VP_RS00095 (WP_005458688.1, 305 aa)
- HisS, Histidyl-tRNA synthetase (COG0124; EC 6.1.1.21): VP_RS02925 (WP_005460225.1, 422 aa)
- IleS, Isoleucyl-tRNA synthetase (COG0060; EC 6.1.1.5): VP_RS02540 (WP_005488695.1, 942 aa)
- LeuS, Leucyl-tRNA synthetase (COG0495; EC 6.1.1.4): VP_RS03490 (WP_005454506.1, 857 aa)
- LysU, Lysyl-tRNA synthetase (class II) (COG1190; EC 6.1.1.6): VP_RS02450 (WP_005459407.1, 505 aa)
- MetG, Methionyl-tRNA synthetase (COG0143; EC 6.1.1.10): VP_RS10060 (WP_005482411.1, 688 aa)
- PheS, Phenylalanyl-tRNA synthetase alpha subunit (COG0016; EC 6.1.1.20): VP_RS06270 (WP_005480737.1, 327 aa)
- PheT, Phenylalanyl-tRNA synthetase beta subunit (COG0072; EC 6.1.1.20): VP_RS06275 (WP_005480596.1, 801 aa)
- ProS, Prolyl-tRNA synthetase (COG0442; EC 6.1.1.15): VP_RS11325 (WP_005479053.1, 571 aa)
- SerS, Seryl-tRNA synthetase (COG0172; EC 6.1.1.11): VP_RS05395 (WP_005487368.1, 435 aa)
- TrpS, Tryptophanyl-tRNA synthetase (COG0180; EC 6.1.1.2): VP_RS05335 (WP_005477948.1, 340 aa), VP_RS13745 (WP_005468382.1, 338 aa)
- TyrS, Tyrosyl-tRNA synthetase (COG0162; EC 6.1.1.1): VP_RS11990 (WP_005479092.1, 395 aa), VP_RS17010 (WP_005479869.1, 419 aa)
- ThrS, Threonyl-tRNA synthetase (COG0441; EC 6.1.1.3): VP_RS06215 (WP_005490070.1, 642 aa)
- ValS, Valyl-tRNA synthetase (COG0525; EC 6.1.1.9): VP_RS12980 (WP_005478852.1, 952 aa)
Not found in this genome: GatA (COG0154), GatB (COG0064), GatC (COG0721), GRS1 (COG0423), LysS (COG1384), SepRS (COG2024)
